Response to Aluminum stress

Organism: Asparagus officinalis
Source: Plant Reactome R-AOF-9639136; GO: response to aluminum ion (GO:0010044)

Inferred computationally, by protein orthology, from the curated rice pathway; names of forms and residue numbers follow that pathway's proteins.

Part of: Response to heavy metals

Steps (the source gives no order):

Step 1: Efflux of UDP-Glucose
Inputs: UDP-Glc [cytosol]
Outputs: UDP-Glc [extracellular region]
Catalyst: STAR1:STAR2 [plasma membrane], UDP-glucose transmembrane transporter activity
Where:
  UDP-Glc = UDP-alpha-D-glucose(2-)
  STAR1:STAR2 = complex of Ghost homologue of STAR1, LOC109850297

Step 2: Influx of Al3+
Inputs: Al3+ [extracellular region]
Outputs: Al3+ [cytosol]
Catalyst: Homologues of NRAMP1 [plasma membrane], aluminum ion transmembrane transporter activity
Where:
  Al3+ = aluminium(3+)
  Homologues of NRAMP1 = any of LOC109826212, LOC109839151

Genes (3): LOC109826212, LOC109839151, LOC109850297